AGORA2 Lactobacillus gasseri ERR1204024: genome-scale metabolic model of Lactobacillus gasseri ERR1204024 (version 2.01)
AGORA2 reconstructs the metabolism of human-associated microbes: drafts from KBase/ModelSEED refined with the DEMETER pipeline (Heinken et al. 2023, PMID 36658342).

The model has 964 reactions, 863 metabolites and 483 genes. Metabolites by compartment: cytoplasm 718, extracellular 145.
Reactions are grouped by the subsystem they have in other AGORA2 strains.

Subsystems (reactions, genes):
- Exchange/demand reaction: 161, 112
- Transport, extracellular: 136, 98
- Fatty acid synthesis: 88, 1
- Glycerophospholipid metabolism: 84, 13
- Cell wall biosynthesis: 65, 23
- Nucleotide interconversion: 52, 30
- Glycolysis/gluconeogenesis: 25, 33
- Pyrimidine synthesis: 23, 16
- Ubiquinone and other terpenoid-quinone biosynthesis: 18, 1
- Peptide metabolism: 18, 2
- Starch and sucrose metabolism: 18, 8
- Pentose phosphate pathway: 15, 14
- Pyruvate metabolism: 12, 15
- Aminosugar metabolism: 12, 14
- Folate metabolism: 12, 5
- Thiamine metabolism: 11, 4
- Vitamin B12 metabolism: 10, 0
- Vitamin B6 metabolism: 9, 5
- Galactose metabolism: 9, 15
- Fatty acid oxidation: 9, 1
- Purine synthesis: 8, 1
- Pyrimidine catabolism: 8, 4
- Plant polysaccharide degradation: 8, 3
- Bile acid metabolism: 8, 0
- NAD metabolism: 8, 7
- Valine, leucine, and isoleucine metabolism: 7, 3
- CoA synthesis: 7, 5
- Glycine, serine, alanine, and threonine metabolism: 7, 6
- Respiration: 7, 10
- Phenylalanine metabolism: 7, 1
- Citric acid cycle: 7, 7
- Fructose and mannose metabolism: 6, 5
- Heme synthesis: 6, 0
- Vitamin B2 metabolism: 6, 7
- Lysine metabolism: 5, 1
- Alanine and aspartate metabolism: 5, 4
- Cholesterol metabolism: 5, 3
- Squalene and cholesterol synthesis: 5, 5
- Terpenoid backbone biosynthesis: 5, 2
- Arginine and proline metabolism: 4, 2
- Purine catabolism: 4, 7
- Nucleotide salvage pathway: 4, 6
- Methionine and cysteine metabolism: 4, 4
- Glutathione metabolism: 4, 2
- Urea cycle: 4, 1
- Butanoate metabolism: 3, 3
- Glutamate metabolism: 3, 3
- Benzoate degradation: 2, 2
- Nucleotide sugar metabolism: 2, 2
- tRNA Charging: 2, 1
- Propanoate metabolism: 2, 3
- Glyoxylate and dicarboxylate metabolism: 2, 3
- Pentose and glucuronate interconversions: 1, 2
- Tryptophan metabolism: 1, 1
- Miscellaneous: 1, 0
- Oxidative phosphorylation: 1, 1
- Lipopolysaccharide biosynthesis: 1, 1
- ROS detoxification: 1, 1
- Others: 1, 1
- Sulfur metabolism: 1, 2
- Tyrosine metabolism: 1, 1
- Bile acid synthesis: 1, 0
- Unassigned: 1, 1
- Reactions with no subsystem: 1, 0